Organism: Musa acuminata
Source: MapMan bin assignment (PLAZA 5.0)

Genes assigned to this bin (2):
- Ma02_g20570
- Ma03_g07510

MapMan bin: Lipid metabolism > lipid droplet-associated activities > associated factor (LDIP)
Identifier: 5.9.6
Parent bin: Lipid metabolism > lipid droplet-associated activities
